A KEGG organism pathway
Organism: Halosimplex rubrum (Prokaryotes > Archaea > Methanobacteriota > Halosimplex)
Derived from the reference map by orthology, which does not show that the pathway is active here.

Reaction sequence 1
1) Nitrate <=> Nitrite. Nitrite + Acceptor + H2O <=> Nitrate + Reduced acceptor (R00798, EC 1.7.99.-). Catalysed by nitrate reductase / nitrite oxidoreductase, alpha subunit: HZS55_10790; nitrate reductase / nitrite oxidoreductase, beta subunit: HZS55_10785; assimilatory nitrate reductase catalytic subunit: HZS55_01885.
2) Nitrite => Ammonia. Ammonia + 2 H2O + 6 Oxidized ferredoxin <=> Nitrite + 6 Reduced ferredoxin + 6 H+ (R00790, EC 1.7.7.1). Catalysed by ferredoxin-nitrite reductase: HZS55_01900, HZS55_04890, HZS55_06930.

Further reactions
  Nitrite => Nitric oxide. Nitric oxide + H2O + Ferricytochrome c <=> Nitrite + Ferrocytochrome c + H+ (R00783, EC 1.7.2.1). Catalysed by nitrite reductase (NO-forming): nirK (HZS55_03375).
  Nitrite => Nitric oxide. Nitric oxide + H2O + Oxidized azurin <=> Nitrite + Reduced azurin + H+ (R00785, EC 1.7.2.1). Catalysed by nitrite reductase (NO-forming): nirK.
  Nitrate => Nitrite. Nitrate + Hydroquinone <=> Nitrite + Quinone + H2O (R09497, EC 1.7.5.1). Catalysed by nitrate reductase / nitrite oxidoreductase, alpha subunit: HZS55_10790; nitrate reductase / nitrite oxidoreductase, beta subunit: HZS55_10785.
  Ammonia => L-Glutamine. ATP + L-Glutamate + Ammonia <=> ADP + Orthophosphate + L-Glutamine (R00253, EC 6.3.1.2). Catalysed by glutamine synthetase: glnA (HZS55_02540).
  L-Glutamine => L-Glutamate. 2 L-Glutamate + 2 Oxidized ferredoxin <=> L-Glutamine + 2-Oxoglutarate + 2 Reduced ferredoxin + 2 H+ (R00021, EC 1.4.7.1). Catalysed by glutamate synthase (ferredoxin): gltB (HZS55_11310).
  L-Glutamate <=> Ammonia. L-Glutamate + NAD+ + H2O <=> 2-Oxoglutarate + Ammonia + NADH + H+ (R00243, EC 1.4.1.3). Catalysed by glutamate dehydrogenase (NAD(P)+): HZS55_04675, HZS55_11315, HZS55_11670, HZS55_17715.
  L-Glutamate <=> Ammonia. L-Glutamate + NADP+ + H2O <=> 2-Oxoglutarate + Ammonia + NADPH + H+ (R00248, EC 1.4.1.3). Catalysed by glutamate dehydrogenase (NAD(P)+): HZS55_04675, HZS55_11315, HZS55_11670, HZS55_17715.
  CO2 => HCO3-. HCO3- + H+ <=> CO2 + H2O (R10092, EC 4.2.1.1). Catalysed by carbonic anhydrase: HZS55_16245.

Other genes on the map
  HZS55_01890: MFS transporter [K02575]
  HZS55_07850: MFS transporter [K02575]

The pathway described above: Nitrogen metabolism - Halosimplex rubrum
KEGG pathway hrr00910
Class: Metabolism > Energy metabolism

The biological process of the nitrogen cycle is a complex interplay among different microorganisms catalyzing different reactions, where nitrogen is found in various oxidation states ranging from +5 in nitrate to -3 in ammonia. The core nitrogen cycle involves four reduction pathways and two oxidation pathways. Nitrogen fixation is the process of reducing atmospheric molecular nitrogen to ammonia, a biologically useful reduced form incorporated into amino acids and other vital compounds. The ability of fixing atmospheric nitrogen by the nitrogenase enzyme complex is present in restricted prokaryotes (diazotrophs). The other reduction pathways are assimilatory nitrate reduction and dissimilatory nitrate reduction both for conversion to ammonia, and denitrification. Denitrification is a respiration in which nitrate or nitrite is reduced as a terminal electron acceptor under low oxygen or anoxic conditions, producing gaseous nitrogen compounds (N2, NO and N2O) to the atmosphere. The two oxidation pathways are nitrification and anaerobic ammonium oxidation (anammox). Nitrification is the oxidation of ammonia (NH3) with oxygen into nitrite followed by the oxidation of nitrite into nitrate. The first step is performed by ammonia-oxidizing microorganisms (e.g., Nitrosomonas and Nitrosococcus) and the second step by nitrite-oxidizing microorganisms (e.g., Nitrobacter). Anammox is a biochemical process of oxidizing ammonium (NH4+) into dinitrogen gas (N2) using nitrite as an electron acceptor. It occurs in the anammoxosome, a membrane bound compartment inside the cytoplasm, of anammox bacteria (e.g., Planctomycetes).

Modules complete in this genome
  Assimilatory nitrate reduction, nitrate => ammonia (M00531)
